L-proline biosynthesis in Gillisia hiemivivida

Class: Amino-acid biosynthesis. Proteins placed by automatic annotation (unreviewed entries).

Sub-pathway: L-glutamate 5-semialdehyde from L-glutamate
Step 1 of 2: glutamate 5-kinase (EC 2.7.2.11). Genes: proB (ES724_12745, A0A5C6ZPV0)
  L-glutamate + ATP = L-glutamyl 5-phosphate + ADP [RHEA:14877]
Step 2 of 2: glutamate-5-semialdehyde dehydrogenase (EC 1.2.1.41). Genes: proA (ES724_12750, A0A5C6ZR23)
  L-glutamate 5-semialdehyde + phosphate + NADP(+) = L-glutamyl 5-phosphate + NADPH + H(+) [RHEA:19541]

Sub-pathway: L-proline from L-glutamate 5-semialdehyde
Step 1 of 1: pyrroline-5-carboxylate reductase (EC 1.5.1.2). Genes: proC (ES724_12740, A0A5C6ZSI1), proC (ES724_05675, A0A5C6ZV33)
  L-proline + NAD(+) = (S)-1-pyrroline-5-carboxylate + NADH + 2 H(+) [RHEA:14105]
  L-proline + NADP(+) = (S)-1-pyrroline-5-carboxylate + NADPH + 2 H(+) [RHEA:14109]

Not placed at a step:
Other members. Genes: rocD (ES724_15195, A0A5C6ZN51)
